DTDP-L-rhamnose biosynthesis in Algibacter marinivivus

Class: Carbohydrate biosynthesis. Proteins placed by automatic annotation (unreviewed entries).

Member: dTDP-4-dehydrorhamnose 3,5-epimerase (EC 5.1.3.13). Genes: rfbC (DIS18_04875, A0A2U2X817)
  dTDP-4-dehydro-6-deoxy-alpha-D-glucose = dTDP-4-dehydro-beta-L-rhamnose [RHEA:16969]
Member: dTDP-4-dehydrorhamnose reductase (EC 1.1.1.133). Genes: DIS18_08530 (A0A2U2X3G4), rfbD (DIS18_04870, A0A2U2X7X8)
  dTDP-beta-L-rhamnose + NADP(+) = dTDP-4-dehydro-beta-L-rhamnose + NADPH + H(+) [RHEA:21796]
